Multi-process regulation > phosphatidylinositol and inositol phosphate system > biosynthesis > phosphatidylinositol synthase (PIS)
Beta vulgaris subsp. vulgaris, MapMan bin assignment (MapMan store resource 534)

Identifier: 27.6.1.1
Parent bin: Multi-process regulation > phosphatidylinositol and inositol phosphate system > biosynthesis

Genes assigned to this bin (2):
- bv7_177630_tcya
- bv9_214000_tfzd
